Organism: Fragaria vesca
Source: MapMan bin assignment (PLAZA 5.0)

Genes assigned to this bin (1):
- FvH4_5g30300

MapMan bin: Cell cycle organisation > DNA replication > telomere replication > telomere integrity maintenance complex > component CTC1
Identifier: 13.2.5.2.3
Parent bin: Cell cycle organisation > DNA replication > telomere replication > telomere integrity maintenance complex
